Phosphatidylcholine biosynthesis in Polarella glacialis

Class: Phospholipid metabolism. Proteins placed by automatic annotation (unreviewed entries).

Other members. Genes: PGLA1383_LOCUS17095 (A0A813EIE8), PGLA1383_LOCUS24253 (A0A813EYD6)
